One subsystem of Path2Models BMID000000141562, a genome-scale metabolic model of Burkholderia sp. (strain CCGE1003): 33 reactions and 87 genes.
The model assigns no subsystems; reactions are grouped by the KEGG pathway of their KEGG reaction, so a group may be only a fragment of its pathway. Arrows are two-way because the pipeline did not curate directions.

1. Palmitoyl-CoA:oxygen 2-oxidoreductase, EC 1.3.3.6, 1.3.8.7, 1.3.8.8, 1.3.8.9, 1.3.99.-, 1.3.99.13, 1.3.99.3
   H(+) + palmitoyl-CoA + FAD <=> H(+) + FADH2 + (E)-hexadec-2-enoyl-CoA  (intracellular)
   Genes: BC1003_1953 or BC1003_1434 or BC1003_2296 or BC1003_4832

2. (S)-3-Hydroxyhexadecanoyl-CoA hydro-lyase, EC 4.2.1.17, 4.2.1.74
   H2O + (E)-hexadec-2-enoyl-CoA <=> (S)-3-hydroxypalmitoyl-CoA  (intracellular)
   Genes: BC1003_0223 or BC1003_3071 or BC1003_6059

3. (S)-3-Hydroxyhexadecanoyl-CoA:NAD+ oxidoreductase, EC 1.1.1.211, 1.1.1.35
   H(+) + NADH(2-) + 3-oxopalmitoyl-CoA(4-) <=> NAD(+) + (S)-3-hydroxypalmitoyl-CoA  (intracellular)
   Genes: BC1003_0387 or BC1003_1055 or BC1003_1640

4. (S)-3-Hydroxybutanoyl-CoA:NAD+ oxidoreductase, EC 1.1.1.157, 1.1.1.211, 1.1.1.35
   H(+) + NADH(2-) + acetoacetyl-CoA(4-) <=> (S)-3-hydroxybutanoyl-CoA(4-) + NAD(+)  (intracellular)
   Genes: BC1003_0387 or BC1003_1055 or BC1003_1640 or BC1003_2292 or BC1003_4645 or BC1003_5259

5. (S)-3-Hydroxybutanoyl-CoA hydro-lyase, EC 4.2.1.-, 4.2.1.116, 4.2.1.17, 4.2.1.55
   H2O + crotonoyl-CoA(4-) <=> (S)-3-hydroxybutanoyl-CoA(4-)  (intracellular)
   Genes: BC1003_0223 or BC1003_3071 or BC1003_6059 or MetaCyc_GBXV_3869_MONOMER or MetaCyc_GBXV_4804_MONOMER or MetaCyc_GBXV_4907_MONOMER or MetaCyc_GBXV_4941_MONOMER or MetaCyc_GBXV_5198_MONOMER or MetaCyc_GBXV_5486_MONOMER or MetaCyc_GBXV_5558_MONOMER or MetaCyc_GBXV_5652_MONOMER or MetaCyc_GBXV_5653_MONOMER or MetaCyc_GBXV_5990_MONOMER or MetaCyc_GBXV_6144_MONOMER or MetaCyc_GBXV_226_MONOMER or MetaCyc_GBXV_393_MONOMER or MetaCyc_GBXV_510_MONOMER or MetaCyc_GBXV_599_MONOMER or MetaCyc_GBXV_661_MONOMER or MetaCyc_GBXV_697_MONOMER or MetaCyc_GBXV_1352_MONOMER or MetaCyc_GBXV_1482_MONOMER or MetaCyc_GBXV_2325_MONOMER or MetaCyc_GBXV_2330_MONOMER or MetaCyc_GBXV_2632_MONOMER or MetaCyc_GBXV_3129_MONOMER

6. (S)-hydroxyhexanoyl-CoA:NAD+ oxidoreductase, EC 1.1.1.211, 1.1.1.35
   H(+) + NADH(2-) + 3-oxohexanoyl-CoA <=> (S)-3-hydroxyhexanoyl-CoA + NAD(+)  (intracellular)
   Genes: BC1003_0387 or BC1003_1055 or BC1003_1640

7. (S)-Hydroxyhexanoyl-CoA hydro-lyase, EC 4.2.1.-, 4.2.1.17, 4.2.1.74
   H2O + trans-hex-2-enoyl-CoA <=> (S)-3-hydroxyhexanoyl-CoA  (intracellular)
   Genes: BC1003_0223 or BC1003_3071 or BC1003_6059

8. (S)-hydroxyoctanoyl-CoA:NAD+ oxidoreductase, EC 1.1.1.211, 1.1.1.35
   H(+) + NADH(2-) + 3-oxooctanoyl-CoA <=> (S)-3-hydroxyoctanoyl-CoA + NAD(+)  (intracellular)
   Genes: BC1003_0387 or BC1003_1055 or BC1003_1640

9. (S)-Hydroxyoctanoyl-CoA hydro-lyase, EC 4.2.1.17, 4.2.1.74
   H2O + trans-oct-2-enoyl-CoA <=> (S)-3-hydroxyoctanoyl-CoA  (intracellular)
   Genes: BC1003_0223 or BC1003_3071 or BC1003_6059

10. (S)-hydroxydecanoyl-CoA:NAD+ oxidoreductase, EC 1.1.1.211, 1.1.1.35
   H(+) + NADH(2-) + 3-oxodecanoyl-CoA <=> (S)-3-hydroxydecanoyl-CoA + NAD(+)  (intracellular)
   Genes: BC1003_0387 or BC1003_1055 or BC1003_1640

11. (S)-Hydroxydecanoyl-CoA hydro-lyase, EC 4.2.1.17, 4.2.1.74
   H2O + trans-dec-2-enoyl-CoA <=> (S)-3-hydroxydecanoyl-CoA  (intracellular)
   Genes: BC1003_0223 or BC1003_3071 or BC1003_6059 or MetaCyc_GBXV_3869_MONOMER or MetaCyc_GBXV_4804_MONOMER or MetaCyc_GBXV_4907_MONOMER or MetaCyc_GBXV_4941_MONOMER or MetaCyc_GBXV_5198_MONOMER or MetaCyc_GBXV_5486_MONOMER or MetaCyc_GBXV_5558_MONOMER or MetaCyc_GBXV_5652_MONOMER or MetaCyc_GBXV_5653_MONOMER or MetaCyc_GBXV_5990_MONOMER or MetaCyc_GBXV_6144_MONOMER or MetaCyc_GBXV_226_MONOMER or MetaCyc_GBXV_393_MONOMER or MetaCyc_GBXV_510_MONOMER or MetaCyc_GBXV_599_MONOMER or MetaCyc_GBXV_661_MONOMER or MetaCyc_GBXV_697_MONOMER or MetaCyc_GBXV_1352_MONOMER or MetaCyc_GBXV_1482_MONOMER or MetaCyc_GBXV_2325_MONOMER or MetaCyc_GBXV_2330_MONOMER or MetaCyc_GBXV_2632_MONOMER or MetaCyc_GBXV_3129_MONOMER or MetaCyc_GBXV_4798_MONOMER

12. (S)-3-hydroxydodecanoyl-CoA:NAD+ oxidoreductase, EC 1.1.1.211, 1.1.1.35
   H(+) + NADH(2-) + 3-oxolauroyl-CoA <=> (S)-3-hydroxylauroyl-CoA + NAD(+)  (intracellular)
   Genes: BC1003_0387 or BC1003_1055 or BC1003_1640

13. (S)-3-Hydroxydodecanoyl-CoA hydro-lyase, EC 4.2.1.17, 4.2.1.74
   H2O + trans-dodec-2-enoyl-CoA(4-) <=> (S)-3-hydroxylauroyl-CoA  (intracellular)
   Genes: BC1003_0223 or BC1003_3071 or BC1003_6059

14. primary_alcohol:NAD+ oxidoreductase, EC 1.1.1.1, 1.1.1.71
   H(+) + NADH(2-) + aldehyde <=> NAD(+) + a primary alcohol  (intracellular)
   Genes: BC1003_2132 or BC1003_2837 or BC1003_4486 or BC1003_4927 or BC1003_5367 or MetaCyc_GBXV_5442_MONOMER or MetaCyc_GBXV_643_MONOMER or MetaCyc_GBXV_1594_MONOMER

15. (S)-3-Hydroxytetradecanoyl-CoA:NAD+ oxidoreductase, EC 1.1.1.211, 1.1.1.35
   H(+) + NADH(2-) + 3-oxotetradecanoyl-CoA <=> (S)-3-hydroxytetradecanoyl-CoA + NAD(+)  (intracellular)
   Genes: BC1003_0387 or BC1003_1055 or BC1003_1640

16. (S)-3-Hydroxytetradecanoyl-CoA hydro-lyase, EC 4.2.1.17, 4.2.1.74
   H2O + trans-tetradec-2-enoyl-CoA <=> (S)-3-hydroxytetradecanoyl-CoA  (intracellular)
   Genes: BC1003_0223 or BC1003_3071 or BC1003_6059

17. Aldehyde:NAD+ oxidoreductase, EC 1.2.1.3, 1.2.1.5
   H2O + aldehyde + NAD(+) <=> 2 H(+) + NADH(2-) + fatty acid anion  (intracellular)
   Genes: BC1003_0049 or BC1003_0925 or BC1003_1806 or BC1003_2073 or BC1003_3511 or BC1003_4170 or BC1003_4336 or BC1003_4459 or BC1003_5011 or MetaCyc_GBXV_4239_MONOMER or MetaCyc_GBXV_4317_MONOMER or MetaCyc_GBXV_4360_MONOMER or MetaCyc_GBXV_4405_MONOMER or MetaCyc_GBXV_4534_MONOMER or MetaCyc_GBXV_5086_MONOMER or MetaCyc_GBXV_5163_MONOMER or MetaCyc_GBXV_5557_MONOMER or MetaCyc_GBXV_5768_MONOMER or MetaCyc_GBXV_49_MONOMER or MetaCyc_GBXV_633_MONOMER or MetaCyc_GBXV_932_MONOMER or MetaCyc_GBXV_1040_MONOMER or MetaCyc_GBXV_1072_MONOMER or MetaCyc_GBXV_1726_MONOMER or MetaCyc_GBXV_1832_MONOMER or MetaCyc_GBXV_1843_MONOMER or MetaCyc_GBXV_1934_MONOMER or MetaCyc_GBXV_2099_MONOMER or MetaCyc_GBXV_3391_MONOMER or MetaCyc_GBXV_3580_MONOMER

18. rubredoxin:NAD+ oxidoreductase, EC 1.18.1.1, 1.18.1.3, 1.18.1.4
   H(+) + 2 a reduced rubredoxin + NAD(+) <=> NADH(2-) + 2 an oxidized rubredoxin  (intracellular)
   Genes: BC1003_5029

19. Decanoyl-CoA:(acceptor) 2,3-oxidoreductase, EC 1.3.3.6, 1.3.8.7, 1.3.8.8, 1.3.99.-, 1.3.99.13, 1.3.99.3
   H(+) + FADH2 + trans-dec-2-enoyl-CoA <=> H(+) + decanoyl-CoA + FAD  (intracellular)
   Genes: BC1003_1953 or BC1003_1434 or BC1003_2296 or BC1003_4832

20. Decanoyl-CoA:acetyl-CoA C-acyltransferase, EC 2.3.1.155, 2.3.1.16, 2.3.1.9
   CoA + 3-oxolauroyl-CoA <=> acetyl-CoA(4-) + decanoyl-CoA  (intracellular)
   Genes: BC1003_0388

21. butanoyl-CoA:acetyl-CoA C-butanoyltransferase, EC 2.3.1.155, 2.3.1.16, 2.3.1.9
   CoA + 3-oxohexanoyl-CoA <=> acetyl-CoA(4-) + butanoyl-CoA  (intracellular)
   Genes: BC1003_0202 or BC1003_0698 or BC1003_1557 or BC1003_1562 or BC1003_1641 or BC1003_1956 or BC1003_5944 or BC1003_0388

22. Hexanoyl-CoA:acetyl-CoA C-acyltransferase, EC 2.3.1.155, 2.3.1.16, 2.3.1.9
   CoA + 3-oxooctanoyl-CoA <=> acetyl-CoA(4-) + hexanoyl-CoA  (intracellular)
   Genes: BC1003_0388

23. Octanoyl-CoA:acetyl-CoA C-acyltransferase, EC 2.3.1.155, 2.3.1.16, 2.3.1.9
   CoA + 3-oxodecanoyl-CoA <=> acetyl-CoA(4-) + octanoyl-CoA(4-)  (intracellular)
   Genes: BC1003_0388

24. Lauroyl-CoA:acetyl-CoA C-acyltransferase, EC 2.3.1.155, 2.3.1.16, 2.3.1.9
   CoA + 3-oxotetradecanoyl-CoA <=> acetyl-CoA(4-) + lauroyl-CoA(4-)  (intracellular)
   Genes: BC1003_0388

25. myristoyl-CoA:acetylCoA C-myristoyltransferase, EC 2.3.1.155, 2.3.1.16, 2.3.1.9
   CoA + 3-oxopalmitoyl-CoA(4-) <=> acetyl-CoA(4-) + myristoyl-CoA(4-)  (intracellular)
   Genes: BC1003_0388

26. Acetyl-CoA:acetyl-CoA C-acetyltransferase, EC 2.3.1.16, 2.3.1.9
   CoA + acetoacetyl-CoA(4-) <=> 2 acetyl-CoA(4-)  (intracellular)
   Genes: BC1003_0202 or BC1003_0698 or BC1003_1557 or BC1003_1562 or BC1003_1641 or BC1003_1956 or BC1003_5944

27. Tetradecanoyl-CoA:(acceptor) 2,3-oxidoreductase, EC 1.3.3.6, 1.3.8.7, 1.3.8.8, 1.3.8.9, 1.3.99.-, 1.3.99.13, 1.3.99.3
   H(+) + myristoyl-CoA(4-) + FAD <=> H(+) + FADH2 + trans-tetradec-2-enoyl-CoA  (intracellular)
   Genes: BC1003_1953 or BC1003_1434 or BC1003_2296 or BC1003_4832

28. Lauroyl-CoA:(acceptor) 2,3-oxidoreductase, EC 1.3.3.6, 1.3.8.7, 1.3.8.8, 1.3.99.-, 1.3.99.13, 1.3.99.3
   H(+) + lauroyl-CoA(4-) + FAD <=> H(+) + FADH2 + trans-dodec-2-enoyl-CoA(4-)  (intracellular)
   Genes: BC1003_1953 or BC1003_1434 or BC1003_2296 or BC1003_4832

29. Octanoyl-CoA:oxygen 2-oxidoreductase, EC 1.3.3.6, 1.3.8.7, 1.3.8.8, 1.3.99.-, 1.3.99.13, 1.3.99.3
   H(+) + octanoyl-CoA(4-) + FAD <=> H(+) + FADH2 + trans-oct-2-enoyl-CoA  (intracellular)
   Genes: BC1003_1953 or BC1003_1434 or BC1003_2296 or BC1003_4832

30. Hexanoyl-CoA:(acceptor) 2,3-oxidoreductase, EC 1.3.3.6, 1.3.8.1, 1.3.8.7, 1.3.8.8, 1.3.99.-, 1.3.99.13, 1.3.99.2, 1.3.99.3
   H(+) + FADH2 + trans-hex-2-enoyl-CoA <=> H(+) + hexanoyl-CoA + FAD  (intracellular)
   Genes: BC1003_1953 or BC1003_1434 or BC1003_2296 or BC1003_4832

31. Butanoyl-CoA:oxygen 2-oxidoreductase, EC 1.3.3.6, 1.3.8.1, 1.3.8.7, 1.3.99.-, 1.3.99.2, 1.3.99.3
   H(+) + crotonoyl-CoA(4-) + FADH2 <=> H(+) + butanoyl-CoA + FAD  (intracellular)
   Genes: BC1003_1953 or BC1003_1434 or BC1003_2296 or BC1003_4832

32. Glutaryl-CoA:(acceptor) 2,3-oxidoreductase (decarboxylating), EC 1.3.8.6, 1.3.99.7
   H(+) + CO(2) + crotonoyl-CoA(4-) + FADH2 <=> 2 H(+) + glutaryl-CoA(5-) + FAD  (intracellular)
   Genes: BC1003_0498

33. Palmitate:CoA ligase (AMP-forming), EC 6.2.1.12, 6.2.1.3
   diphosphate(3-) + AMP + palmitoyl-CoA <=> palmitate + CoA + ATP  (intracellular)
   Genes: BC1003_1957 or BC1003_3068

Genes: BC1003_1953, BC1003_1434, BC1003_2296, BC1003_4832, BC1003_0387, BC1003_1055, BC1003_1640, BC1003_2292, BC1003_4645, BC1003_5259, BC1003_0223, BC1003_3071, BC1003_6059, MetaCyc_GBXV_3869_MONOMER, MetaCyc_GBXV_4804_MONOMER, MetaCyc_GBXV_4907_MONOMER, MetaCyc_GBXV_4941_MONOMER, MetaCyc_GBXV_5198_MONOMER, MetaCyc_GBXV_5486_MONOMER, MetaCyc_GBXV_5558_MONOMER, MetaCyc_GBXV_5652_MONOMER, MetaCyc_GBXV_5653_MONOMER, MetaCyc_GBXV_5990_MONOMER, MetaCyc_GBXV_6144_MONOMER, MetaCyc_GBXV_226_MONOMER, MetaCyc_GBXV_393_MONOMER, MetaCyc_GBXV_510_MONOMER, MetaCyc_GBXV_599_MONOMER, MetaCyc_GBXV_661_MONOMER, MetaCyc_GBXV_697_MONOMER, MetaCyc_GBXV_1352_MONOMER, MetaCyc_GBXV_1482_MONOMER, MetaCyc_GBXV_2325_MONOMER, MetaCyc_GBXV_2330_MONOMER, MetaCyc_GBXV_2632_MONOMER, MetaCyc_GBXV_3129_MONOMER, BC1003_0202, BC1003_0698, BC1003_1557, BC1003_1562, BC1003_1641, BC1003_1956, BC1003_5944, BC1003_0388, MetaCyc_GBXV_4798_MONOMER, BC1003_2132, BC1003_2837, BC1003_4486, BC1003_4927, BC1003_5367, MetaCyc_GBXV_5442_MONOMER, MetaCyc_GBXV_643_MONOMER, MetaCyc_GBXV_1594_MONOMER, BC1003_0498, BC1003_0049, BC1003_0925, BC1003_1806, BC1003_2073, BC1003_3511, BC1003_4170, BC1003_4336, BC1003_4459, BC1003_5011, MetaCyc_GBXV_4239_MONOMER, MetaCyc_GBXV_4317_MONOMER, MetaCyc_GBXV_4360_MONOMER, MetaCyc_GBXV_4405_MONOMER, MetaCyc_GBXV_4534_MONOMER, MetaCyc_GBXV_5086_MONOMER, MetaCyc_GBXV_5163_MONOMER, MetaCyc_GBXV_5557_MONOMER, MetaCyc_GBXV_5768_MONOMER, MetaCyc_GBXV_49_MONOMER, MetaCyc_GBXV_633_MONOMER, MetaCyc_GBXV_932_MONOMER, MetaCyc_GBXV_1040_MONOMER, MetaCyc_GBXV_1072_MONOMER, MetaCyc_GBXV_1726_MONOMER, MetaCyc_GBXV_1832_MONOMER, MetaCyc_GBXV_1843_MONOMER, MetaCyc_GBXV_1934_MONOMER, MetaCyc_GBXV_2099_MONOMER, MetaCyc_GBXV_3391_MONOMER, MetaCyc_GBXV_3580_MONOMER, BC1003_1957, BC1003_3068, BC1003_5029

Subsystem: Fatty acid degradation